A KEGG organism pathway
Organism: Corynebacterium confusum (Prokaryotes > Bacteria > Actinomycetota > Corynebacterium)
Projected from a reference pathway through KEGG orthologs, so not all of it need apply to this organism.

## Reactions
- L-Selenocysteine => L-Alanine + Hydrogen selenide. L-Selenocysteine + Reduced acceptor <=> Hydrogen selenide + L-Alanine + Acceptor (R03599, EC 4.4.1.16). Catalysed by cysteine desulfurase / selenocysteine lyase: csd (CCONF_06235).
- Hydrogen selenide => Selenophosphoric acid. ATP + Hydrogen selenide + H2O <=> AMP + Selenophosphoric acid + Orthophosphate (R03595, EC 2.7.9.3). Catalysed by selenide, water dikinase: selD (CCONF_04515).
- L-Seryl-tRNA(Sec) + Selenophosphoric acid => L-Selenocysteinyl-tRNA(Sec). L-Seryl-tRNA(Sec) + Selenophosphoric acid <=> L-Selenocysteinyl-tRNA(Sec) + Orthophosphate (R08219, EC 2.9.1.1). Catalysed by L-seryl-tRNA(Ser) seleniumtransferase: selA (CCONF_04525).
- Selenate => Adenylyl selenate. ATP + Selenate <=> Diphosphate + Adenylyl selenate (R04929, EC 2.7.7.4). Catalysed by sulfate adenylyltransferase subunit 1: cysNC (CCONF_10470); sulfate adenylyltransferase subunit 2: cysD (CCONF_10475).
- L-Selenocysteine => L-Selenocystathionine. O-Phosphorylhomoserine + L-Selenocysteine <=> L-Selenocystathionine + Orthophosphate (R04944, EC 2.5.1.48). Catalysed by cystathionine gamma-synthase: metB (CCONF_09135).
- L-Selenocystathionine => Selenohomocysteine. L-Selenocystathionine + H2O <=> Selenohomocysteine + Ammonia + Pyruvate (R04941, EC 4.4.1.13). Catalysed by cysteine-S-conjugate beta-lyase: patB (CCONF_08735).
- Selenohomocysteine => L-Selenomethionine. Selenohomocysteine + 5-Methyltetrahydropteroyltri-L-glutamate <=> L-Selenomethionine + Tetrahydropteroyltri-L-glutamate (R09365, EC 2.1.1.14). Catalysed by 5-methyltetrahydropteroyltriglutamate--homocysteine methyltransferase: xecA1 (CCONF_07730), metE (CCONF_00135).
- L-Selenomethionine => Selenomethionyl-tRNA(Met). ATP + L-Selenomethionine + tRNA(Met) <=> AMP + Diphosphate + Selenomethionyl-tRNA(Met) (R04773, EC 6.1.1.10). Catalysed by methionyl-tRNA synthetase: metG (CCONF_03935).
- L-Selenocysteine => L-Selenocystathionine. O-Succinyl-L-homoserine + L-Selenocysteine <=> L-Selenocystathionine + Succinate (R04946, EC 2.5.1.48). Catalysed by cystathionine gamma-synthase: metB.
- Selenite => Hydrogen selenide. Hydrogen selenide + 3 NADP+ + 3 H2O <=> Selenite + 3 NADPH + 5 H+ (R03596, EC 1.8.1.9). Catalysed by thioredoxin reductase (NADPH): trxB (CCONF_11395).
- Methylselenic acid => Methaneselenol. 2 NADPH + 2 H+ + Methylselenic acid <=> 2 NADP+ + 2 H2O + Methaneselenol (R09372, EC 1.8.1.9). Catalysed by thioredoxin reductase (NADPH): trxB.

This pathway is Selenocompound metabolism - Corynebacterium confusum.
KEGG pathway ccou00450
Class: Metabolism > Metabolism of other amino acids
